# Streptomycin biosynthesis - Methylobacterium indicum
KEGG pathway mind00521
Organism: Methylobacterium indicum (Prokaryotes > Bacteria > Alphaproteobacteria > Methylobacterium)
Derived from the reference map by orthology, which does not show that the pathway is active here.
Class: Metabolism > Biosynthesis of other secondary metabolites

Streptomycin is an aminocyclitol-aminoglycoside antibiotic produced by Streptomyces griseus. Streptomycin consists of aminocyclitol (streptidine), 6-deoxyhexose (streptose), and N-methyl-L-glucosamine moieties, which are formed by independent biosynthetic pathways. All of the moieties are derived from D-glucose. The streptidine moiety is synthesized via myo-inositol, which is then oxidized at C-1 and transaminated to give scyllo-inosamine. After phosphorylation, the compound is transamidinated by arginine. The same procedure is repeated at the C-3 position. The streptose moiety is made from D-glucose via a dTDP-glucose pathway. The exact biosynthetic route for the N-methyl-L-glucosamine moiety is unknown, though the biosynthetic gene cluster have been proposed.

dTDP-L-Rha biosynthesis, Glc-1P => dTDP-L-Rha (module M00793, complete in this genome):
(1) D-Glucose 1-phosphate => dTDP-glucose. dTTP + D-Glucose 1-phosphate <=> Diphosphate + dTDP-glucose (R02328, EC 2.7.7.24). Catalysed by glucose-1-phosphate thymidylyltransferase: rmlA (mvi_00140).
(2) dTDP-glucose => dTDP-4-oxo-6-deoxy-D-glucose. dTDP-glucose <=> dTDP-4-oxo-6-deoxy-D-glucose + H2O (R06513, EC 4.2.1.46). Catalysed by dTDP-glucose 4,6-dehydratase: rffB (mvi_00160).
(3) dTDP-4-oxo-6-deoxy-D-glucose <=> dTDP-4-dehydro-beta-L-rhamnose (R06514, EC 5.1.3.13). Catalysed by dTDP-4-dehydrorhamnose 3,5-epimerase: mvi_00170.
(4) dTDP-4-dehydro-beta-L-rhamnose => dTDP-L-rhamnose. dTDP-L-rhamnose + NADP+ <=> dTDP-4-dehydro-beta-L-rhamnose + NADPH + H+ (R02777, EC 1.1.1.133). Catalysed by dTDP-4-dehydrorhamnose reductase: mvi_00150.

Further reactions:
D-Glucose 1-phosphate <=> D-Glucose 6-phosphate (R08639, EC 5.4.2.2). Catalysed by phosphoglucomutase: pgm (mvi_43600).
D-Glucose 6-phosphate <=> 1D-myo-Inositol 3-phosphate (R07324, EC 5.5.1.4). Catalysed by myo-inositol-1-phosphate synthase: mvi_03040.
1D-myo-Inositol 3-phosphate => myo-Inositol. 1D-myo-Inositol 3-phosphate + H2O <=> myo-Inositol + Orthophosphate (R01187, EC 3.1.3.25). Catalysed by myo-inositol-1(or 4)-monophosphatase: mvi_57790, mvi_60120, mvi_38390.
D-Glucose => D-Glucose 6-phosphate. ATP + D-Glucose <=> ADP + D-Glucose 6-phosphate (R00299, EC 2.7.1.2). Catalysed by glucokinase: glk (mvi_50170).

Modules complete in this genome:
dTDP-L-Rha biosynthesis, Glc-1P => dTDP-L-Rha (M00793)
